Carbohydrate-active enzymes of one genome, by CAZy family (locus or protein name [GenBank protein]).
Glycoside Hydrolases (GH) in 25 proteins; GlycosylTransferases (GT) in 14 proteins; Polysaccharide Lyases (PL) in 2 proteins; Carbohydrate Esterases (CE) in 2 proteins; Carbohydrate-Binding Modules (CBM) in 5 proteins

GH1
  DZW30_02795 [QBB55457.1]
  DZW30_07995 (LacG) [QBB56408.1]
  DZW30_03890 [QBB55652.1]
  DZW30_06895 [QBB56209.1]
GH2
  DZW30_02835 [QBB55465.1]
GH13
  DZW30_08715 (TreC) [QBB56540.1]
  DZW30_08220 [QBB56450.1]
GH13+CBM20
  DZW30_03985 [QBB55671.1]
GH18
  DZW30_01870 [QBB55300.1]
GH23
  DZW30_04995 [QBB55863.1]
GH25
  DZW30_04370 [QBB55743.1]
  DZW30_06795 [QBB56189.1]
GH32
  DZW30_01860 [QBB55298.1]
GH38
  DZW30_02775 [QBB55453.1]
GH73
  DZW30_05965 [QBB56039.1]
  DZW30_05970 [QBB56040.1]
  DZW30_02050 [QBB55335.1]
GH77
  DZW30_04030 (MalQ) [QBB55680.1]
GH84
  DZW30_02790 [QBB55456.1]
GH88
  DZW30_06690 [QBB56170.1]
GH125
  DZW30_02780 [QBB55454.1]
GH170
  DZW30_03895 [QBB55653.1]
GHnc
  DZW30_09240 [QBB56638.1]
GT2
  DZW30_06255 [QBB56094.1]
  DZW30_06240 [QBB56091.1]
  DZW30_07125 [QBB56253.1]
  DZW30_06270 [QBB56096.1]
GT4
  DZW30_07100 [QBB56248.1]
  DZW30_07095 [QBB56247.1]
  DZW30_06275 [QBB56097.1]
GT28
  DZW30_03280 [QBB55538.1]
GT35
  DZW30_04035 (GlgP) [QBB55681.1]
GT51
  DZW30_02520 [QBB55418.1]
  DZW30_08570 [QBB56514.1]
  DZW30_00640 [QBB55088.1]
GT81
  DZW30_06990 [QBB56226.1]
GT119
  DZW30_06765 [QBB56184.1]
PL8
  DZW30_05510 [QBB55956.1]
PL12
  DZW30_06710 [QBB56174.1]
CE4
  DZW30_03660 [QBB55609.1]
CE9
  DZW30_02350 (NagA) [QBB55389.1]
CBM34+GH13
  DZW30_03980 [QBB55670.1]
CBM41+CBM41+CBM48+GH13
  DZW30_08210 [QBB56448.1]
CBM50
  DZW30_07300 [QBB56284.1]

The entry described above is Streptococcus pyogenes MGAS28746.